Organism: Kineococcus xinjiangensis. Proteins placed by automatic annotation (unreviewed entries).

Sub-pathway: dUMP from dCTP
Step 1 of 1: dCTP deaminase (dUMP-forming) (EC 3.5.4.30). Genes: dcd (CLV92_102176, A0A2S6IVE0)
  dCTP + 2 H2O = dUMP + NH4(+) + diphosphate [RHEA:19205]

Sub-pathway: dUMP from dCTP (dUTP route)
Step 2 of 2: dUTP diphosphatase (EC 3.6.1.23). Genes: dut (CLV92_10171, A0A2S6IVS0)
  dUTP + H2O = dUMP + diphosphate + H(+) [RHEA:10248]

Pathway: dUMP biosynthesis (pyrimidine metabolism) in Kineococcus xinjiangensis.
